# Biosynthesis of various plant secondary metabolites - Debaryomyces hansenii
KEGG pathway dha00999
Organism: Debaryomyces hansenii (Eukaryotes > Fungi > Ascomycetes > Pichiomycetes)
Projected from a reference pathway through KEGG orthologs, so not all of it need apply to this organism.
Class: Metabolism > Biosynthesis of other secondary metabolites

[Reactions]
* L-Methionine => S-Adenosyl-L-methionine. Orthophosphate + Diphosphate + S-Adenosyl-L-methionine <=> ATP + L-Methionine + H2O (R00177, EC 2.5.1.6). Catalysed by S-adenosylmethionine synthetase: DEHA2E14212g.
* cis-beta-D-Glucosyl-2-hydroxycinnamate => cis-2-Hydroxycinnamate. cis-beta-D-Glucosyl-2-hydroxycinnamate + H2O <=> cis-2-Hydroxycinnamate + D-Glucose (R04998, EC 3.2.1.21). Catalysed by beta-glucosidase: DEHA2B07458g, DEHA2E02772g, DEHA2G06534g.
